Organism: Anoxybacillus pushchinoensis. Proteins placed by automatic annotation (unreviewed entries).

Member: glucosamine-1-phosphate N-acetyltransferase (EC 2.3.1.157); UDP-N-acetylglucosamine diphosphorylase (EC 2.7.7.23). Genes: glmU (SAMN05216169_102834, A0A1I0TI23)
  alpha-D-glucosamine 1-phosphate + acetyl-CoA = N-acetyl-alpha-D-glucosamine 1-phosphate + CoA + H(+) [RHEA:13725]
  N-acetyl-alpha-D-glucosamine 1-phosphate + UTP + H(+) = UDP-N-acetyl-alpha-D-glucosamine + diphosphate [RHEA:13509]

Pathway: LPS lipid A biosynthesis (bacterial outer membrane biogenesis) in Anoxybacillus pushchinoensis.
